Pathway: Arachidonic acid metabolism - Azotobacter chroococcum
KEGG pathway acx00590
Organism: Azotobacter chroococcum (Prokaryotes > Bacteria > other Gammaproteobacteria > Azotobacter)
Genes are placed on KEGG's reference pathway by orthology. The organism may not use every step.
Class: Metabolism > Lipid metabolism

Genes
* Achr_9350: Glutathione peroxidase [K00432; EC 1.11.1.9]
* Achr_27340: Glutathione peroxidase [K00432; EC 1.11.1.9]
